Clusters of the STRING functional association network
Organism: Ornithorhynchus anatinus

Mixed, incl. Prolyl oligopeptidase, N-terminal beta-propeller domain, and Ubiquitin system component CUE: CUEDC2, MYNN, ENSOANP00000017904, F7DKU4_ORNAN, PREPL
Mixed, incl. Adenomatosis polyposis coli down-regulated 1, and Metallodipeptidase activity: ASPG, F7AP78_ORNAN, MTDH, TASP1, APCDD1L, F6TKK1_ORNAN, CPQ, APCDD1, ERMP1, F6XI96_ORNAN, F6QYK2_ORNAN, K7E793_ORNAN, TFR2, LACTBL1, ENSOANP00000031219
Mixed, incl. Adenomatosis polyposis coli down-regulated 1, and Metallodipeptidase activity: F7AP78_ORNAN, MTDH, APCDD1L, CPQ, APCDD1, F6QYK2_ORNAN, K7E793_ORNAN, TFR2, LACTBL1, ENSOANP00000031219
Metallodipeptidase activity, and Beta-lactamase: MTDH, CPQ, F6QYK2_ORNAN, K7E793_ORNAN, LACTBL1
Mixed, incl. DNA topoisomerase binding, and Telencephalon regionalization: SRSF7, SRSF1, TRA2B, SRSF3, SRSF10-2
Peptidase family M28, and Asparaginase activity: ASPG, TASP1, F6TKK1_ORNAN, ERMP1, F6XI96_ORNAN
Mostly uncharacterized, incl. Histone H3-K79 methylation, and Erythroblast transformation specific domain: SPATC1L, MYOC, CCSER2, BSDC1, CCDC15, IFI30, F7EZP8_ORNAN, F7ATQ9_ORNAN, VWA8, SH2D4A, MLLT10, NCOA4, F6XUG4_ORNAN, F6QX87_ORNAN, CMSS1, FCHSD2, ZNF821, PKDCC, BASP1, DOT1L, FBXO39, ZFR2, SH2D4B, F6T1K5_ORNAN, ELF1, FSTL4, ELF2, OLFM3, SPOCK3, SNX16, SPATC1, F6V4D0_ORNAN, F6XHF5_ORNAN, F7EDL6_ORNAN, BCDIN3D, MLLT6, ELF3, F6YPQ6_ORNAN, F6U5S5_ORNAN, K7E7X2_ORNAN, K7E8B6_ORNAN, K7E8K5_ORNAN, K7ECY5_ORNAN, K7EGF8_ORNAN
Mixed, incl. Histone H3-K79 methylation, and Erythroblast transformation specific domain: MYOC, BSDC1, SH2D4A, MLLT10, NCOA4, F6XUG4_ORNAN, ZNF821, PKDCC, BASP1, DOT1L, ELF1, FSTL4, ELF2, OLFM3, SPOCK3, F6XHF5_ORNAN, MLLT6, ELF3, F6YPQ6_ORNAN, F6U5S5_ORNAN, K7ECY5_ORNAN, K7EGF8_ORNAN
Mixed, incl. Histone H3-K79 methylation, and Olfactomedin-like domain: MYOC, SH2D4A, MLLT10, PKDCC, BASP1, DOT1L, ELF1, FSTL4, OLFM3, SPOCK3, MLLT6, ELF3, F6YPQ6_ORNAN, K7EGF8_ORNAN
Mixed, incl. Negative regulation of Golgi to plasma membrane protein transport, and SPARC/Testican, calcium-binding domain: SH2D4A, PKDCC, BASP1, FSTL4, SPOCK3
Histone H3-K79 methylation: MLLT10, DOT1L, MLLT6, F6YPQ6_ORNAN, K7EGF8_ORNAN
Mixed, incl. RUNX1 regulates transcription of genes involved in BCR signaling, and Myb/SANT-like DNA-binding domain 4: F6XUG4_ORNAN, ZNF821, ELF2, F6XHF5_ORNAN, F6U5S5_ORNAN, K7ECY5_ORNAN
Mostly uncharacterized, incl. FCHSD, SH3 domain 1, and Speriolin C-terminus: SPATC1L, CCSER2, CCDC15, IFI30, F7EZP8_ORNAN, F7ATQ9_ORNAN, VWA8, F6QX87_ORNAN, CMSS1, FCHSD2, FBXO39, ZFR2, SH2D4B, F6T1K5_ORNAN, SNX16, SPATC1, F6V4D0_ORNAN, F7EDL6_ORNAN, BCDIN3D, K7E7X2_ORNAN, K7E8B6_ORNAN, K7E8K5_ORNAN
Mixed, incl. Speriolin C-terminus, and DZF domain: SPATC1L, CCSER2, CCDC15, IFI30, F7EZP8_ORNAN, F7ATQ9_ORNAN, VWA8, FBXO39, ZFR2, SH2D4B, SPATC1, F7EDL6_ORNAN, BCDIN3D
Mixed, incl. Dpy-30 motif, and F-box only protein 31/39: CCDC15, IFI30, F7EZP8_ORNAN, F7ATQ9_ORNAN, FBXO39, SH2D4B
Speriolin C-terminus, and DZF domain: SPATC1L, ZFR2, SPATC1, F7EDL6_ORNAN, BCDIN3D
FCHSD, SH3 domain 1, and Stereocilia ankle link: F6QX87_ORNAN, FCHSD2, SNX16, F6V4D0_ORNAN, K7E7X2_ORNAN
Mixed, incl. Binding of sperm to zona pellucida, and Intracellular chloride channel activity: FCGBP, F7EWC0_ORNAN, LIX1, TECTB, CALHM2, F6UPS6_ORNAN, C1orf109, UGT3A2, CBLN2, F6T3V8_ORNAN, ACOT11, F7E5S9_ORNAN, F7E5S3_ORNAN, OTOL1, F7DLN8_ORNAN, F7G0E6_ORNAN, F6VPT7_ORNAN, CALHM5, F6VM99_ORNAN, F6Q1W4_ORNAN, F7G3C7_ORNAN, F6WKG7_ORNAN, CBLN4, VIT, ZG16, OTOP1, F6YMD3_ORNAN, FAT3, F6S4T1_ORNAN, F7DNP1_ORNAN, F7FZT2_ORNAN, F7ATZ0_ORNAN, CLCA2, F7DX69_ORNAN, COCH, F7C6B2_ORNAN, F7C6A5_ORNAN, F6Q0U2_ORNAN, F6Q0S4_ORNAN, F6Q0P4_ORNAN, F7BTN4_ORNAN, F7B8Z6_ORNAN, RUBCNL, C5orf22, F6YDK4_ORNAN, F6TJL4_ORNAN, F6RJ46_ORNAN, FAM180B, K7EA48_ORNAN, TECTA, K7EE24_ORNAN, K7EGS4_ORNAN, TMCO5A, K7EHU2_ORNAN, K7EI54_ORNAN
Mixed, incl. Von Willebrand factor (vWF) type D domain, and Intracellular chloride channel activity: FCGBP, LIX1, CALHM2, F6UPS6_ORNAN, C1orf109, UGT3A2, F6T3V8_ORNAN, ACOT11, F7E5S9_ORNAN, F7E5S3_ORNAN, F7DLN8_ORNAN, F7G0E6_ORNAN, F6VPT7_ORNAN, CALHM5, F6VM99_ORNAN, F6WKG7_ORNAN, ZG16, F6YMD3_ORNAN, FAT3, F6S4T1_ORNAN, F7DNP1_ORNAN, F7FZT2_ORNAN, F7ATZ0_ORNAN, CLCA2, F7DX69_ORNAN, F7C6B2_ORNAN, F7C6A5_ORNAN, F6Q0U2_ORNAN, F6Q0S4_ORNAN, F6Q0P4_ORNAN, F7BTN4_ORNAN, F7B8Z6_ORNAN, RUBCNL, C5orf22, F6YDK4_ORNAN, F6TJL4_ORNAN, F6RJ46_ORNAN, K7EA48_ORNAN, K7EE24_ORNAN, K7EGS4_ORNAN, TMCO5A, K7EHU2_ORNAN, K7EI54_ORNAN
Von Willebrand factor (vWF) type D domain, and Zona pellucida (ZP) domain: FCGBP, F6UPS6_ORNAN, F7E5S9_ORNAN, F7E5S3_ORNAN, F7DLN8_ORNAN, F7G0E6_ORNAN, F6VPT7_ORNAN, F6VM99_ORNAN, F6WKG7_ORNAN, ZG16, F6YMD3_ORNAN, F6S4T1_ORNAN, F7DNP1_ORNAN, F7FZT2_ORNAN, F7ATZ0_ORNAN, F7C6B2_ORNAN, F7C6A5_ORNAN, F6Q0S4_ORNAN, F7BTN4_ORNAN, F6TJL4_ORNAN, F6RJ46_ORNAN, K7EE24_ORNAN, K7EI54_ORNAN
Von Willebrand factor type D domain, and Zona pellucida (ZP) domain: FCGBP, F7E5S9_ORNAN, F7DLN8_ORNAN, F6VPT7_ORNAN, F6YMD3_ORNAN, F7DNP1_ORNAN, F7ATZ0_ORNAN, F7C6B2_ORNAN, F7C6A5_ORNAN, F7BTN4_ORNAN, F6TJL4_ORNAN, F6RJ46_ORNAN
TILa domain, and Zona pellucida (ZP) domain: F7E5S9_ORNAN, F6VPT7_ORNAN, F7C6B2_ORNAN, F7C6A5_ORNAN, F6TJL4_ORNAN, F6RJ46_ORNAN
Von Willebrand factor type D domain, and Domain in meprin, A5, receptor protein tyrosine phosphatase mu (and others): FCGBP, F7DLN8_ORNAN, F6YMD3_ORNAN, F7DNP1_ORNAN, F7BTN4_ORNAN
Von Willebrand factor (vWF) type D domain, and This domain contains 8 conserved cysteine residues, but this family only contains 7 of them to overlaps with other domains. It is found in disease-related proteins including von Willebrand factor, Alpha tectorin, Zonadhesin and Mucin.: F6UPS6_ORNAN, F7G0E6_ORNAN, F6S4T1_ORNAN, F7FZT2_ORNAN, K7EE24_ORNAN, K7EI54_ORNAN
Mixed, incl. Intracellular chloride channel activity, and Calcium homeostasis modulator: LIX1, CALHM2, C1orf109, UGT3A2, F6T3V8_ORNAN, ACOT11, CALHM5, FAT3, CLCA2, F7DX69_ORNAN, F6Q0U2_ORNAN, F6Q0P4_ORNAN, F7B8Z6_ORNAN, RUBCNL, C5orf22, F6YDK4_ORNAN, K7EA48_ORNAN, TMCO5A, K7EHU2_ORNAN
Mixed, incl. Calcium homeostasis modulator, and Rubicon Homology Domain: CALHM2, C1orf109, UGT3A2, F6T3V8_ORNAN, ACOT11, CALHM5, RUBCNL, C5orf22, F6YDK4_ORNAN, TMCO5A
Mixed, incl. Rubicon Homology Domain, and Ciprofloxacin ADME: C1orf109, UGT3A2, RUBCNL, F6YDK4_ORNAN, TMCO5A
Calcium-activated chloride channel, N-terminal, and Intracellular chloride channel activity: CLCA2, F7DX69_ORNAN, F6Q0U2_ORNAN, K7EA48_ORNAN, K7EHU2_ORNAN
Mostly uncharacterized, incl. hnRNPM, RNA recognition motif 3, and Protein localization to spindle microtubule: HNRNPH3, HNRNPR, HNRNPDL, HNRNPM-2, HNRNPA2B1, HNRNPH1, HNRNPU, RBMX, F6VM68_ORNAN, HNRNPK, HNRNPC
Mixed, incl. LCCL, and FAM180 family: F7EWC0_ORNAN, TECTB, CBLN2, OTOL1, F6Q1W4_ORNAN, F7G3C7_ORNAN, CBLN4, VIT, OTOP1, COCH, FAM180B, TECTA
Mixed, incl. Response to gravity, and Otolith mineralization: TECTB, CBLN2, OTOL1, F7G3C7_ORNAN, CBLN4, OTOP1, TECTA
LCCL, and FAM180 family: F7EWC0_ORNAN, F6Q1W4_ORNAN, VIT, COCH, FAM180B
Mixed, incl. Ryanodine-sensitive calcium-release channel activity, and Acrosin binding: B3GNT9, CHI3L1, F6SVV8_ORNAN, F6SVT6_ORNAN, F6SVS7_ORNAN, LOC100083840, DBP, ZP2, F7AJ46_ORNAN, F6Q975_ORNAN, ASPH, F6QPJ9_ORNAN, F6W2U0_ORNAN, LOC100089746, F7CRB8_ORNAN, NOBOX, F6W6B5_ORNAN, CEBPA, RYR3, CASQ2, F6SR54_ORNAN, RYR2, TEF, CTBS, F7A5B6_ORNAN, F7CT54_ORNAN, F7DV18_ORNAN, F7BVR7_ORNAN, ZP1, F6TIW1_ORNAN, PIEZO2, F7CBW7_ORNAN, F7FL22_ORNAN, F7ADF7_ORNAN, F6YRL5_ORNAN, KEL, K7E798_ORNAN, K7E7I2_ORNAN, K7E7S2_ORNAN, RYR2-2, K7E8L6_ORNAN, K7ECB1_ORNAN, K7ED87_ORNAN, K7EDE8_ORNAN, K7EE39_ORNAN, K7EF05_ORNAN, K7EG15_ORNAN, RYR1
Ryanodine-sensitive calcium-release channel activity, and Regulation of release of sequestered calcium ion into cytosol by sarcoplasmic reticulum: B3GNT9, F6SVV8_ORNAN, F6SVT6_ORNAN, F6SVS7_ORNAN, F6Q975_ORNAN, ASPH, F6QPJ9_ORNAN, F6W2U0_ORNAN, RYR3, CASQ2, RYR2, F7CT54_ORNAN, F7DV18_ORNAN, PIEZO2, F7CBW7_ORNAN, F7FL22_ORNAN, F7ADF7_ORNAN, K7E798_ORNAN, K7E7S2_ORNAN, RYR2-2, K7E8L6_ORNAN, K7ECB1_ORNAN, K7ED87_ORNAN, K7EDE8_ORNAN, K7EG15_ORNAN, RYR1
Ryanodine-sensitive calcium-release channel activity, and Aspartyl beta-hydroxylase/Triadin domain: F6SVV8_ORNAN, F6SVT6_ORNAN, F6SVS7_ORNAN, ASPH, F6QPJ9_ORNAN, F6W2U0_ORNAN, RYR3, CASQ2, F7CT54_ORNAN, F7DV18_ORNAN, F7CBW7_ORNAN, F7FL22_ORNAN, F7ADF7_ORNAN, K7E798_ORNAN, RYR2-2, K7E8L6_ORNAN, K7ECB1_ORNAN, K7EG15_ORNAN, RYR1
Ryanodine-sensitive calcium-release channel activity, and Sarcoplasmic reticulum lumen: F6SVV8_ORNAN, F6SVT6_ORNAN, F6SVS7_ORNAN, ASPH, F6W2U0_ORNAN, RYR3, CASQ2, F7CBW7_ORNAN, F7FL22_ORNAN, F7ADF7_ORNAN, RYR2-2, K7E8L6_ORNAN, K7ECB1_ORNAN, RYR1
Ryanodine-sensitive calcium-release channel activity: F6SVV8_ORNAN, F6SVT6_ORNAN, F6SVS7_ORNAN, F7CBW7_ORNAN, F7ADF7_ORNAN, K7E8L6_ORNAN
Mixed, incl. hnRNPM, RNA recognition motif 3, and Protein localization to spindle microtubule: HNRNPM-2, HNRNPU, RBMX, HNRNPK, HNRNPC
Mixed, incl. Ryanodine receptor, and Peptidyl-aspartic acid hydroxylation: ASPH, RYR3, CASQ2, RYR2-2, RYR1
Acrosin binding, and Chitin metabolic process: CHI3L1, LOC100083840, DBP, ZP2, F7AJ46_ORNAN, LOC100089746, F7CRB8_ORNAN, F6W6B5_ORNAN, CEBPA, F6SR54_ORNAN, TEF, CTBS, F7BVR7_ORNAN, ZP1, F6TIW1_ORNAN, F6YRL5_ORNAN, K7E7I2_ORNAN, K7EE39_ORNAN
